A KEGG organism pathway
Organism: Yimella sp. cx-51 (Prokaryotes > Bacteria > Actinomycetota > Yimella)
Projected from a reference pathway through KEGG orthologs, so not all of it need apply to this organism.

## Reaction sequence 1 (genes listed for only part of it)
1. L-Glutamate => 4-Aminobutanoate. Reaction R00261. No gene is listed for this step.
2. 4-Aminobutanoate <=> Succinate semialdehyde. 4-Aminobutanoate + 2-Oxoglutarate <=> Succinate semialdehyde + L-Glutamate (R01648, EC 2.6.1.19). Catalysed by 4-aminobutyrate aminotransferase / (S)-3-amino-2-methylpropionate transaminase / 5-aminovalerate transaminase: gabT (J5M86_14350).
3. Succinate semialdehyde => Succinate. Succinate semialdehyde + NAD+ + H2O <=> Succinate + NADH + H+ (R00713, EC 1.2.1.16). Catalysed by succinate-semialdehyde dehydrogenase / glutarate-semialdehyde dehydrogenase: J5M86_03540, J5M86_05320. Alternatively: Succinate semialdehyde + NADP+ + H2O <=> Succinate + NADPH + H+ (R00714, EC 1.2.1.16, 1.2.1.79). Catalysed by succinate-semialdehyde dehydrogenase / glutarate-semialdehyde dehydrogenase: J5M86_03540, J5M86_05320.

## Further reactions
  Acetyl-CoA <=> Acetoacetyl-CoA. 2 Acetyl-CoA <=> CoA + Acetoacetyl-CoA (R00238, EC 2.3.1.9). Catalysed by acetyl-CoA C-acetyltransferase: J5M86_12080, J5M86_03280, J5M86_10390.
  (S)-3-Hydroxy-3-methylglutaryl-CoA => Acetoacetate + Acetyl-CoA. (S)-3-Hydroxy-3-methylglutaryl-CoA <=> Acetyl-CoA + Acetoacetate (R01360, EC 4.1.3.4). Catalysed by hydroxymethylglutaryl-CoA lyase: J5M86_02565.
  Acetoacetate <=> Acetoacetyl-CoA. Succinyl-CoA + Acetoacetate <=> Succinate + Acetoacetyl-CoA (R00410, EC 2.8.3.5). Catalysed by 3-oxoacid CoA-transferase subunit A: J5M86_01625; 3-oxoacid CoA-transferase subunit B: J5M86_01630.
  Methyl acetate => Methanol. Methyl acetate + H2O <=> Acetate + Methanol (R10705, EC 3.1.1.114). Catalysed by methyl acetate hydrolase: J5M86_10890.
  Succinate <=> Fumarate. Quinone + Succinate <=> Hydroquinone + Fumarate (R02164, EC 1.3.5.1). Catalysed by succinate dehydrogenase flavoprotein subunit: J5M86_03820; succinate dehydrogenase iron-sulfur subunit: J5M86_03825, J5M86_14000; succinate dehydrogenase cytochrome b subunit: J5M86_03815, J5M86_14010.
  Pyruvate => (S)-2-Acetolactate. (S)-2-Acetolactate + CO2 <=> 2 Pyruvate (R00226, EC 2.2.1.6). Catalysed by acetolactate synthase I/II/III large subunit: J5M86_10180; acetolactate synthase I/III small subunit: ilvN (J5M86_10175).
  Pyruvate => Acetyl-CoA. 2 Reduced ferredoxin + Acetyl-CoA + CO2 + 2 H+ <=> 2 Oxidized ferredoxin + Pyruvate + CoA (R01196, EC 1.2.7.11). Catalysed by 2-oxoglutarate/2-oxoacid ferredoxin oxidoreductase subunit alpha: J5M86_02735; 2-oxoglutarate/2-oxoacid ferredoxin oxidoreductase subunit beta: J5M86_02730.
  Crotonoyl-CoA <=> (S)-3-Hydroxybutanoyl-CoA. (S)-3-Hydroxybutanoyl-CoA <=> Crotonoyl-CoA + H2O (R03026, EC 4.2.1.17). Catalysed by enoyl-CoA hydratase: J5M86_10280.
  (S)-3-Hydroxybutanoyl-CoA <=> Acetoacetyl-CoA. (S)-3-Hydroxybutanoyl-CoA + NADP+ <=> Acetoacetyl-CoA + NADPH + H+ (R01976, EC 1.1.1.157). Catalysed by 3-hydroxybutyryl-CoA dehydrogenase: J5M86_13055, J5M86_10405.

Name of this pathway: Butanoate metabolism - Yimella sp. cx-51
KEGG pathway yim00650
Class: Metabolism > Carbohydrate metabolism
